Organism: Punica granatum
Source: MapMan bin assignment (PLAZA 5.0)

Component CstF77/Rna14 (1):
PGR044G1247

Component CstF64/Rna15 (1):
PGR042G2606

Component CstF50 (1):
PGR044G2265

Component ESP1 (1):
PGR044G1576

MapMan bin: RNA processing > RNA 3'-end processing > mRNA polyadenylation > Cleavage Stimulatory Factor (CstF) complex
Identifier: 16.3.1.3
Parent bin: RNA processing > RNA 3'-end processing > mRNA polyadenylation
Child terms with annotated genes: RNA processing > RNA 3'-end processing > mRNA polyadenylation > Cleavage Stimulatory Factor (CstF) complex > component CstF77/Rna14 (1); RNA processing > RNA 3'-end processing > mRNA polyadenylation > Cleavage Stimulatory Factor (CstF) complex > component CstF64/Rna15 (1); RNA processing > RNA 3'-end processing > mRNA polyadenylation > Cleavage Stimulatory Factor (CstF) complex > component CstF50 (1); RNA processing > RNA 3'-end processing > mRNA polyadenylation > Cleavage Stimulatory Factor (CstF) complex > component ESP1 (1)
